Glycine biosynthesis in Nakamurella aerolata

Class: Amino-acid biosynthesis. Proteins placed by automatic annotation (unreviewed entries).

Sub-pathway: glycine from L-serine
Step 1 of 1: glycine hydroxymethyltransferase (EC 2.1.2.1). Genes: glyA (HKD39_03575, A0A849A5Z0)
  (6R)-5,10-methylene-5,6,7,8-tetrahydrofolate + glycine + H2O = (6S)-5,6,7,8-tetrahydrofolate + L-serine [RHEA:15481]
